EMBL GEMs Listeria aquatica FSL S10 1188: NAD Metabolism
Organism: Listeria aquatica FSL S10 1188
4 reactions and 2 genes.
The model file names no subsystems; reactions are grouped by the subsystem or pathway that their identifiers have in BiGG, VMH, KEGG or MetaCyc, so a group may be only a fragment of its pathway.

- H2O + NMN => Phosphate + N Ribosylnicotinamide C11H15N2O5 in the cytosol. Nicotinamide ribonucleotide phosphohydrolase (EC 3.1.3.5), encoded by WP_036073041.1.
- Phosphate + N Ribosylnicotinamide C11H15N2O5 <=> H+ + Nicotinamide + Alpha-D-Ribose 1-phosphate in the cytosol. Purine nucleoside phosphorylase (EC 2.4.2.1), encoded by WP_036071870.1.
- H+ + Nicotinate + Alpha-D-Ribose 1-phosphate => Phosphate + Nicotinate D-ribonucleoside in the cytosol. Nucleotide phosphatase (EC 2.4.2.1), no gene assigned.
- ATP + Nicotinate D-ribonucleoside => ADP + H+ + Nicotinate D-ribonucleotide in the cytosol. Nicotinate D-ribonucleotide synthase (ATP) (EC 2.7.1.173), encoded by WP_036073041.1.